A KEGG organism pathway
Organism: Sphingomonas piscis (Prokaryotes > Bacteria > Alphaproteobacteria > Sphingomonas)
Projected from a reference pathway through KEGG orthologs, so not all of it need apply to this organism.

[Reaction sequence 1 (genes listed for only part of it)]
(1) Propanoyl-CoA => (S)-Methylmalonyl-CoA. ATP + Propanoyl-CoA + HCO3- <=> ADP + Orthophosphate + (S)-Methylmalonyl-CoA (R01859, EC 6.4.1.3). Catalysed by propionyl-CoA carboxylase alpha subunit: G7077_05895; propionyl-CoA carboxylase beta subunit: G7077_08250.
(2) (S)-Methylmalonyl-CoA <=> (R)-Methylmalonyl-CoA. (R)-Methylmalonyl-CoA <=> (S)-Methylmalonyl-CoA (R02765, EC 5.1.99.1). Catalysed by methylmalonyl-CoA/ethylmalonyl-CoA epimerase: mce (G7077_08245).
(3) (R)-Methylmalonyl-CoA <=> Succinyl-CoA. Reaction R00833. No gene is listed for this step.

[Further reactions]
- Propenoyl-CoA <=> 3-Hydroxypropionyl-CoA. 3-Hydroxypropionyl-CoA <=> Propenoyl-CoA + H2O (R03045, EC 4.2.1.17). Catalysed by enoyl-CoA hydratase: G7077_04190.
- 3-Oxopropanoate => Acetyl-CoA. 3-Oxopropanoate + CoA + NAD+ <=> Acetyl-CoA + CO2 + NADH + H+ (R00705, EC 1.2.1.18, 1.2.1.27). Catalysed by malonate-semialdehyde dehydrogenase (acetylating) / methylmalonate-semialdehyde dehydrogenase: G7077_04165.
- 3-Oxopropanoate => Acetyl-CoA. 3-Oxopropanoate + CoA + NADP+ <=> Acetyl-CoA + CO2 + NADPH + H+ (R00706, EC 1.2.1.18). Catalysed by malonate-semialdehyde dehydrogenase (acetylating) / methylmalonate-semialdehyde dehydrogenase: G7077_04165.
- Propanoyl-CoA <=> Propionyladenylate. Propionyladenylate + CoA <=> AMP + Propanoyl-CoA (R00926, EC 6.2.1.1). Catalysed by acetyl-CoA synthetase: acs (G7077_09945).
- Propionyladenylate <=> Propanoate. ATP + Propanoate <=> Diphosphate + Propionyladenylate (R01354, EC 6.2.1.1). Catalysed by acetyl-CoA synthetase: acs.
- Thiamin diphosphate + 2-Oxobutanoate => 2-(alpha-Hydroxypropyl)thiamine diphosphate. 2-Oxobutanoate + Thiamin diphosphate <=> 2-(alpha-Hydroxypropyl)thiamine diphosphate + CO2 (R10996, EC 1.2.4.4). Catalysed by 2-oxoisovalerate dehydrogenase E1 component subunit alpha: G7077_10000; 2-oxoisovalerate dehydrogenase E1 component subunit beta: G7077_09995.
- 2-(alpha-Hydroxypropyl)thiamine diphosphate + Enzyme N6-(lipoyl)lysine <=> Enzyme N6-(S-propyldihydrolipoyl)lysine + Thiamin diphosphate (R10997, EC 1.2.4.4). Catalysed by 2-oxoisovalerate dehydrogenase E1 component subunit alpha: G7077_10000; 2-oxoisovalerate dehydrogenase E1 component subunit beta: G7077_09995.
- Enzyme N6-(S-propyldihydrolipoyl)lysine => Enzyme N6-(dihydrolipoyl)lysine + Propanoyl-CoA. Propanoyl-CoA + Enzyme N6-(dihydrolipoyl)lysine <=> CoA + Enzyme N6-(S-propyldihydrolipoyl)lysine (R10998, EC 2.3.1.168). Catalysed by 2-oxoisovalerate dehydrogenase E2 component (dihydrolipoyl transacylase): G7077_09990.
- Enzyme N6-(dihydrolipoyl)lysine => Enzyme N6-(lipoyl)lysine. Enzyme N6-(dihydrolipoyl)lysine + NAD+ <=> Enzyme N6-(lipoyl)lysine + NADH + H+ (R07618, EC 1.8.1.4). Catalysed by dihydrolipoyl dehydrogenase: lpdA (G7077_10470), lpdA (G7077_10605).
- Acetyl-CoA => Malonyl-CoA. ATP + Acetyl-CoA + HCO3- <=> ADP + Orthophosphate + Malonyl-CoA (R00742, EC 6.4.1.2). Catalysed by acetyl-CoA carboxylase, biotin carboxylase subunit: accC (G7077_03525); acetyl-CoA carboxylase carboxyl transferase subunit alpha: G7077_02465; acetyl-CoA carboxylase carboxyl transferase subunit beta: G7077_09385; acetyl-CoA carboxylase biotin carboxyl carrier protein: accB (G7077_03520).
- (S)-Methylmalonate semialdehyde => Propanoyl-CoA. (S)-Methylmalonate semialdehyde + CoA + NAD+ <=> Propanoyl-CoA + CO2 + NADH + H+ (R00935, EC 1.2.1.27). Catalysed by malonate-semialdehyde dehydrogenase (acetylating) / methylmalonate-semialdehyde dehydrogenase: G7077_04165.
- Succinate <=> Succinyl-CoA. ATP + Succinate + CoA <=> ADP + Orthophosphate + Succinyl-CoA (R00405, EC 6.2.1.5). Catalysed by succinyl-CoA synthetase alpha subunit: sucD (G7077_10435); succinyl-CoA synthetase beta subunit: sucC (G7077_06295).

The pathway described above: Propanoate metabolism - Sphingomonas piscis
KEGG pathway spii00640
Class: Metabolism > Carbohydrate metabolism
